MapMan bin: Nucleotide metabolism > pyrimidines > de novo biosynthesis > CTP synthetase
Species: Oryza sativa Kitaake
Database: MapMan bin assignment (PLAZA 5.0)
Identifier: 6.2.1.6
Parent bin: Nucleotide metabolism > pyrimidines > de novo biosynthesis

Genes assigned to this bin (6):
- OsKitaake12g174800
- OsKitaake05g271300
- OsKitaake01g264700
- OsKitaake01g243500
- OsKitaake05g269400
- OsKitaake05g268600
